(R)-pantothenate biosynthesis in Propionibacterium freudenreichii subsp. shermanii CIRM-BIA1

Class: Cofactor biosynthesis. Proteins placed by automatic annotation (unreviewed entries).

Sub-pathway: (R)-pantoate from 3-methyl-2-oxobutanoate
Step 2 of 2: 2-dehydropantoate 2-reductase (EC 1.1.1.169). Genes: panE (PFREUD_12810, D7GE36), PFREUD_23080 (D7GH10), panE1 (PFREUD_01290, D7GHS5), ApbA (PFREUD_04940, D7GIV3)
  (R)-pantoate + NADP(+) = 2-dehydropantoate + NADPH + H(+) [RHEA:16233]
